# Phenylalanine, tyrosine and tryptophan biosynthesis - Shewanella algae
KEGG pathway salg00400
Organism: Shewanella algae (Prokaryotes > Bacteria > other Gammaproteobacteria > Shewanella)
Projected from a reference pathway through KEGG orthologs, so not all of it need apply to this organism.
Only part of this genome's gene assignments is listed here.
Class: Metabolism > Amino acid metabolism

Tryptophan biosynthesis, chorismate => tryptophan (module M00023, complete in this genome)
1) Chorismate => Anthranilate. Reaction R00985 or R00986.
2) Anthranilate <=> N-(5-Phospho-D-ribosyl)anthranilate. Reaction R01073.
3) N-(5-Phospho-D-ribosyl)anthranilate <=> 1-(2-Carboxyphenylamino)-1-deoxy-D-ribulose 5-phosphate (R03509, EC 5.3.1.24). Catalysed by indole-3-glycerol phosphate synthase / phosphoribosylanthranilate isomerase: BS332_15845.
4) 1-(2-Carboxyphenylamino)-1-deoxy-D-ribulose 5-phosphate <=> Indoleglycerol phosphate. 1-(2-Carboxyphenylamino)-1-deoxy-D-ribulose 5-phosphate <=> Indoleglycerol phosphate + CO2 + H2O (R03508, EC 4.1.1.48). Catalysed by indole-3-glycerol phosphate synthase / phosphoribosylanthranilate isomerase: BS332_15845.
5) Indoleglycerol phosphate <=> L-Tryptophan. L-Serine + Indoleglycerol phosphate <=> L-Tryptophan + D-Glyceraldehyde 3-phosphate + H2O (R02722, EC 4.2.1.20). Catalysed by tryptophan synthase alpha chain: BS332_15835; tryptophan synthase beta chain: BS332_15840.

Tyrosine biosynthesis, chorismate => HPP => tyrosine (module M00025, partly present)
1) Chorismate <=> Prephenate (R01715, EC 5.4.99.5). Catalysed by chorismate mutase / prephenate dehydrogenase: tyrA (BS332_01065).
2) Prephenate <=> 3-(4-Hydroxyphenyl)pyruvate. Prephenate + NAD+ <=> 3-(4-Hydroxyphenyl)pyruvate + CO2 + NADH + H+ (R01728, EC 1.3.1.12). Catalysed by chorismate mutase / prephenate dehydrogenase: tyrA.
3) 3-(4-Hydroxyphenyl)pyruvate <=> L-Tyrosine. L-Tyrosine + 2-Oxoglutarate <=> 3-(4-Hydroxyphenyl)pyruvate + L-Glutamate (R00734, EC 2.6.1.1, 2.6.1.9). Catalysed by aspartate aminotransferase: BS332_18115, BS332_18295; histidinol-phosphate aminotransferase: BS332_01820.

Further reactions
Phenylpyruvate <=> L-Phenylalanine. L-Phenylalanine + 2-Oxoglutarate <=> Phenylpyruvate + L-Glutamate (R00694, EC 2.6.1.1, 2.6.1.9). Catalysed by aspartate aminotransferase: BS332_18115, BS332_18295; histidinol-phosphate aminotransferase: BS332_01820.
Indoleglycerol phosphate <=> Indole. Indoleglycerol phosphate <=> Indole + D-Glyceraldehyde 3-phosphate (R02340, EC 4.2.1.20). Catalysed by tryptophan synthase alpha chain: BS332_15835; tryptophan synthase beta chain: BS332_15840.
Indole => L-Tryptophan. L-Serine + Indole <=> L-Tryptophan + H2O (R00674, EC 4.2.1.20). Catalysed by tryptophan synthase alpha chain: BS332_15835; tryptophan synthase beta chain: BS332_15840.

Modules complete in this genome
Tryptophan biosynthesis, chorismate => tryptophan (M00023)
